AMP biosynthesis via de novo pathway in Phenylobacterium haematophilum

Class: Purine metabolism. Proteins placed by automatic annotation (unreviewed entries).

Sub-pathway: AMP from IMP
Step 1 of 2: adenylosuccinate synthase (EC 6.3.4.4). Genes: purA (GGQ61_001764, A0A840A121)
  IMP + L-aspartate + GTP = N(6)-(1,2-dicarboxyethyl)-AMP + GDP + phosphate + 2 H(+) [RHEA:15753]
Step 2 of 2: adenylosuccinate lyase (EC 4.3.2.2). Genes: GGQ61_002746 (A0A840A0U4)
  N(6)-(1,2-dicarboxyethyl)-AMP = fumarate + AMP [RHEA:16853]
  (2S)-2-[5-amino-1-(5-phospho-beta-D-ribosyl)imidazole-4-carboxamido]succinate = 5-amino-1-(5-phospho-beta-D-ribosyl)imidazole-4-carboxamide + fumarate [RHEA:23920]
